Organism: Flexistipes sinusarabici DSM 4947, genome GCF_000218625.1 (Deferribacterota); 6 of 6 orthologous groups of one pathway present.

- GdhA, Glutamate dehydrogenase (COG0334; EC 1.4.1.2;EC 1.4.1.4): FLEXSI_RS06680 (WP_013886451.1, 449 aa)
  L-glutamate + NAD(+) + H2O = 2-oxoglutarate + NH4(+) + NADH + H(+); L-glutamate + NADP(+) + H2O = 2-oxoglutarate + NH4(+) + NADPH + H(+)
- GlnA, Glutamine synthetase (COG0174; EC 6.3.1.2): FLEXSI_RS03565 (WP_013885890.1, 438 aa), FLEXSI_RS03820 (WP_013885932.1, 470 aa)
  L-glutamate + NH4(+) + ATP = L-glutamine + ADP + phosphate + H(+)
- GltB1, Glutamate synthase domain 1 (COG0067; EC 1.4.1.13): FLEXSI_RS06220 (WP_013886368.1, 403 aa), FLEXSI_RS11220 (WP_013887267.1, 368 aa)
  2 L-glutamate + NADP(+) = L-glutamine + 2-oxoglutarate + NADPH + H(+)
- GltB2, Glutamate synthase domain 2 (COG0069; EC 1.4.1.13): FLEXSI_RS03585 (WP_013885894.1, 545 aa), FLEXSI_RS06215 (WP_244403719.1, 915 aa), FLEXSI_RS11215 (WP_013887266.1, 547 aa)
  2 L-glutamate + NADP(+) = L-glutamine + 2-oxoglutarate + NADPH + H(+)
- GltB3, Glutamate synthase domain 3 (COG0070; EC 1.4.1.13): FLEXSI_RS06215 (WP_244403719.1, 915 aa), FLEXSI_RS11210 (WP_013887265.1, 779 aa)
  2 L-glutamate + NADP(+) = L-glutamine + 2-oxoglutarate + NADPH + H(+)
- GltD, NADPH-dependent glutamate synthase small chain (COG0493; EC 1.4.1.13): FLEXSI_RS02130 (WP_013885632.1, 648 aa), FLEXSI_RS06225 (WP_013886369.1, 567 aa), FLEXSI_RS11210 (WP_013887265.1, 779 aa)
  2 L-glutamate + NADP(+) = L-glutamine + 2-oxoglutarate + NADPH + H(+)

Pathway or system: Glutamine biosynthesis.
